16bestgem Saccharina latissima FEMALE: L-serine biosynthesis I
Organism: Saccharina latissima
3 reactions and 4 genes.

1. 3-Phospho-D-glycerate:NAD+ 2-oxidoreductase
   3-phospho-D-glycerate + NAD+ <=> H+ + 3-phosphooxypyruvate + NADH  (cytosol)
   Genes: (S_latissima_F_contig1925_5608_1) or (S_latissima_F_contig119_1490_1) or (S_latissima_F_contig212_6485_1) or (S_latissima_F_contig212_6485_1 and S_latissima_F_contig119_1490_1)

2. 3-Phosphoserine:2-oxoglutarate aminotransferase
   O-phospho-L-serine + 2-oxoglutarate <=> L-glutamate + 3-phosphooxypyruvate  (cytosol)
   Genes: (S_latissima_F_contig1925_5608_1) or (S_latissima_F_contig1259_1958_1)

3. L-O-Phosphoserine phosphohydrolase
   O-phospho-L-serine + H2O => L-serine + phosphate  (cytosol)
   Genes: S_latissima_F_contig1259_1958_1